A KEGG organism pathway
Organism: Emergencia timonensis (Prokaryotes > Bacteria > Clostridia > Emergencia)
Projected from a reference pathway through KEGG orthologs, so not all of it need apply to this organism.

Reaction sequence 1 (genes listed for only part of it)
Step 1: Malonyl-[acyl-carrier protein] => Malonyl-[acp] methyl ester. Reaction R09543. No gene is listed for this step.
Step 2: Malonyl-[acp] methyl ester => 3-Ketoglutaryl-[acp] methyl ester. Malonyl-[acp] methyl ester + Malonyl-[acyl-carrier protein] <=> 3-Ketoglutaryl-[acp] methyl ester + CO2 + Acyl-carrier protein (R10115, EC 2.3.1.179). Catalysed by 3-oxoacyl-[acyl-carrier-protein] synthase II: fabF (CE91St48_09950).
Step 3: 3-Ketoglutaryl-[acp] methyl ester => 3-Hydroxyglutaryl-[acp] methyl ester. 3-Ketoglutaryl-[acp] methyl ester + NADPH + H+ <=> 3-Hydroxyglutaryl-[acp] methyl ester + NADP+ (R10116, EC 1.1.1.100). Catalysed by 3-oxoacyl-[acyl-carrier protein] reductase: fabG_1 (CE91St48_06180), fabG2 (CE91St48_26320), CE91St48_34110, fabG_2 (CE91St48_09410), fabG_3 (CE91St48_09940), CE91St48_29680, fabG_6 (CE91St48_40570).
Step 4: 3-Hydroxyglutaryl-[acp] methyl ester => Enoylglutaryl-[acp] methyl ester. 3-Hydroxyglutaryl-[acp] methyl ester <=> Enoylglutaryl-[acp] methyl ester + H2O (R10117, EC 4.2.1.59). Catalysed by 3-hydroxyacyl-[acyl-carrier-protein] dehydratase: CE91St48_25620, fabZ (CE91St48_09960).
Step 5: Enoylglutaryl-[acp] methyl ester => Glutaryl-[acp] methyl ester. Reaction R10118. No gene is listed for this step.
Step 6: Glutaryl-[acp] methyl ester => 3-Ketopimeloyl-[acp] methyl ester. Glutaryl-[acp] methyl ester + Malonyl-[acyl-carrier protein] <=> 3-Ketopimeloyl-[acp] methyl ester + CO2 + Acyl-carrier protein (R10119, EC 2.3.1.179). Catalysed by 3-oxoacyl-[acyl-carrier-protein] synthase II: fabF.
Step 7: 3-Ketopimeloyl-[acp] methyl ester => 3-Hydroxypimeloyl-[acp] methyl ester. 3-Ketopimeloyl-[acp] methyl ester + NADPH + H+ <=> 3-Hydroxypimeloyl-[acp] methyl ester + NADP+ (R10120, EC 1.1.1.100). Catalysed by 3-oxoacyl-[acyl-carrier protein] reductase: fabG_1, fabG2, CE91St48_34110, fabG_2, fabG_3, CE91St48_29680, fabG_6.
Step 8: 3-Hydroxypimeloyl-[acp] methyl ester => Enoylpimeloyl-[acp] methyl ester. 3-Hydroxypimeloyl-[acp] methyl ester <=> Enoylpimeloyl-[acp] methyl ester + H2O (R10121, EC 4.2.1.59). Catalysed by 3-hydroxyacyl-[acyl-carrier-protein] dehydratase: CE91St48_25620, fabZ.
Step 9: Enoylpimeloyl-[acp] methyl ester => Pimeloyl-[acyl-carrier protein] methyl ester. Reaction R10122. No gene is listed for this step.
Step 10: Pimeloyl-[acyl-carrier protein] methyl ester => Pimeloyl-[acyl-carrier protein]. Reaction R09725. No gene is listed for this step.

Further reactions
* Dethiobiotin => Biotin. Dethiobiotin + Sulfur donor + 2 S-Adenosyl-L-methionine + 2 e- + 2 H+ <=> Biotin + 2 L-Methionine + 2 5'-Deoxyadenosine (R01078, EC 2.8.1.6). Catalysed by biotin synthase: CE91St48_13020, CE91St48_30020.
* Biotin => Biotinyl-5'-AMP. ATP + Biotin <=> Diphosphate + Biotinyl-5'-AMP (R01074, EC 6.3.4.15). Catalysed by BirA family transcriptional regulator, biotin operon repressor / biotin---[acetyl-CoA-carboxylase] ligase: birA (CE91St48_38930).
* Biotinyl-5'-AMP => Holo-[carboxylase]. Biotinyl-5'-AMP + Apo-[carboxylase] <=> AMP + Holo-[carboxylase] (R05145, EC 6.3.4.15). Catalysed by BirA family transcriptional regulator, biotin operon repressor / biotin---[acetyl-CoA-carboxylase] ligase: birA.

This pathway is Biotin metabolism - Emergencia timonensis.
KEGG pathway etm00780
Class: Metabolism > Metabolism of cofactors and vitamins
